Cofactor and Prosthetic Group Biosynthesis in Streptococcus minor DSM 17118
Subsystem of EMBL GEMs Streptococcus minor DSM 17118, a genome-scale metabolic model of Streptococcus minor DSM 17118. It holds 44 reactions and 35 genes.
The model file names no subsystems; reactions are grouped by the subsystem or pathway that their identifiers have in BiGG, VMH, KEGG or MetaCyc, so a group may be only a fragment of its pathway.

- 4-amino-4-deoxychorismate -> 4-Aminobenzoate + H+ + Pyruvate in the cytosol. 4-aminobenzoate synthase (EC 4.1.3.38), encoded by WP_083915246.1.
- 2-Demethylmenaquinol 8 + S-Adenosyl-L-methionine -> S-Adenosyl-L-homocysteine + H+ + Menaquinol 8 in the cytosol. S-adenosylmethione:2-demthylmenaquinole methyltransferase (menaquinone 8) (EC 2.1.1.163), encoded by WP_018166839.1.
- 7,8-Dihydrofolate + H+ + NADPH <-> NADP+ + 5,6,7,8-Tetrahydrofolate in the cytosol. Dihydrofolate reductase (EC 1.5.1.3), encoded by WP_026183361.1.
- Oxidized glutathione + H+ + NADPH <-> 2 Reduced glutathione + NADP+ in the cytosol. Glutathione oxidoreductase (EC 1.8.1.7), encoded by WP_018167080.1 or WP_018167535.1.
- ATP + GTP -> AMP + Guanosine 3'-diphosphate 5'-triphosphate + H+ in the cytosol. GTP diphosphokinase (EC 2.7.6.5), encoded by WP_018166407.1 or WP_018167412.1.
- Guanosine 3'-diphosphate 5'-triphosphate + H2O -> GTP + Diphosphate in the cytosol. Guanosine 3'-diphosphate 5'-triphosphate 3'-diphosphatase (EC 3.1.7.2), no gene assigned.
- 4-Methyl-5-(2-hydroxyethyl)-thiazole + ATP -> 4-Methyl-5-(2-phosphoethyl)-thiazole + ADP + H+ in the cytosol. Hydroxyethylthiazole kinase (EC 2.7.1.50), no gene assigned.
- 2-Methyl-4-amino-5-hydroxymethylpyrimidine diphosphate + 4-Methyl-5-(2-phosphoethyl)-thiazole + H+ -> Diphosphate + Thiamin monophosphate in the cytosol. Thiamine-phosphate diphosphorylase (EC 2.5.1.3), no gene assigned.
- ATP + Thiamin monophosphate -> ADP + Thiamine diphosphate in the cytosol. Thiamine-phosphate kinase (EC 2.7.4.16), no gene assigned.
- H2O + Thiamine diphosphate -> H+ + Phosphate + Thiamin monophosphate in the cytosol. Thiamin pyrophosphatase (EC 3.6.1.15), encoded by WP_026183352.1.
- 4-Amino-5-hydroxymethyl-2-methylpyrimidine + ATP -> 4-Amino-2-methyl-5-phosphomethylpyrimidine + ADP + H+ in the cytosol. Hydroxymethylpyrimidine kinase (ATP) (EC 2.7.1.49), encoded by WP_018166738.1.
- 4-Amino-2-methyl-5-phosphomethylpyrimidine + ATP -> 2-Methyl-4-amino-5-hydroxymethylpyrimidine diphosphate + ADP in the cytosol. Phosphomethylpyrimidine kinase (EC 2.7.4.7), encoded by WP_018166738.1.
- 2-Methyl-4-amino-5-hydroxymethylpyrimidine diphosphate + H2O -> 4-Amino-2-methyl-5-phosphomethylpyrimidine + H+ + Phosphate in the cytosol. 2-Methyl-4-amino-5-hydroxymethylpyrimidine diphosphatase, encoded by WP_018167107.1 or WP_026183352.1.
- Isopentenyl diphosphate <-> Dimethylallyl diphosphate in the cytosol. Isopentenyl-diphosphate D-isomerase (EC 5.3.3.2), encoded by WP_018166725.1 or WP_018167063.1.
- Dimethylallyl diphosphate + Isopentenyl diphosphate -> Geranyl diphosphate + Diphosphate in the cytosol. Dimethylallyltranstransferase (EC 2.5.1.1), encoded by WP_018167745.1.
- Geranyl diphosphate + Isopentenyl diphosphate -> Farnesyl diphosphate + Diphosphate in the cytosol. Geranyltranstransferase (EC 2.5.1.10), encoded by WP_018167745.1.
- Farnesyl diphosphate + 5 Isopentenyl diphosphate -> All-trans-Octaprenyl diphosphate + 5 Diphosphate in the cytosol. Octaprenyl pyrophosphate synthase (EC 2.5.1.90), no gene assigned.
- 1,4-Dihydroxy-2-naphthoate + All-trans-Octaprenyl diphosphate -> 2-Demethylmenaquinone 8 + CO2 + H+ + Diphosphate in the cytosol. 1,4-dihydroxy-2-naphthoate octaprenyltransferase, encoded by WP_018167184.1.
- Farnesyl diphosphate + 8 Isopentenyl diphosphate -> 8 Diphosphate + Undecaprenyl diphosphate in the cytosol. Undecaprenyl diphosphate synthase (EC 2.5.1, 2.5.1.31, 2.5.1.), encoded by WP_018166638.1.
- H2O + NAD+ -> AMP + 2 H+ + NMN in the cytosol. NAD diphosphatase (EC 3.6.1.9), encoded by WP_026183352.1 or WP_040840104.1.
- ATP + H+ + NMN -> NAD+ + Diphosphate in the cytosol. Nicotinamide-nucleotide adenylyltransferase (EC 2.7.7.18), encoded by WP_018166835.1.
- ATP + NAD+ -> ADP + H+ + NADP+ in the cytosol. NAD kinase (EC 2.7.1.23), encoded by WP_018167411.1.
- H2O + NADP+ -> NAD+ + Phosphate in the cytosol. NADP phosphatase (EC 3.1.3.-), no gene assigned.
- ATP + Deamino-NAD+ + Ammonium -> AMP + H+ + NAD+ + Diphosphate in the cytosol. NAD synthase (nh3) (EC 6.3.1.5), encoded by WP_018166544.1 or WP_018167814.1.
- H2O + Nicotinamide -> Nicotinate + Ammonium in the cytosol. Nicotinamidase (EC 3.5.1.19), encoded by WP_018166837.1 or WP_026183306.1 or WP_083915249.1.
- O-Succinylbenzoyl-CoA -> CoA + 1,4-Dihydroxy-2-naphthoate in the cytosol. Naphthoate synthase (EC 4.1.3.36), no gene assigned.
- ATP + (R)-Pantothenate -> D-4'-Phosphopantothenate + ADP + H+ in the cytosol. Pantothenate kinase (EC 2.7.1.33), encoded by WP_018167033.1 or WP_018167430.1.
- D-4'-Phosphopantothenate + CTP + L-Cysteine -> N-((R)-4-Phosphopantothenoyl)-L-cysteine + CMP + H+ + Diphosphate in the cytosol. Phosphopantothenate-cysteine ligase (EC 6.3.2.5), encoded by WP_018167402.1 or WP_018167403.1.
- N-((R)-4-Phosphopantothenoyl)-L-cysteine + H+ -> CO2 + Pantetheine 4'-phosphate in the cytosol. Phosphopantothenoylcysteine decarboxylase (EC 4.1.1.36), encoded by WP_018167402.1 or WP_018167403.1.
- ATP + H+ + Pantetheine 4'-phosphate -> Dephospho-CoA + Diphosphate in the cytosol. Pantetheine-phosphate adenylyltransferase (EC 2.7.7.3), encoded by WP_018167820.1.
- ATP + Dephospho-CoA -> ADP + CoA + H+ in the cytosol. Dephospho-CoA kinase (EC 2.7.1.24), encoded by WP_026183325.1.
- ATP + Riboflavin -> ADP + FMN + H+ in the cytosol. Riboflavin kinase (EC 2.7.1.26), encoded by WP_018167446.1.
- ATP + FMN + H+ -> FAD + Diphosphate in the cytosol. FMN adenylyltransferase (EC 2.7.7.2), encoded by WP_018167446.1.
- FMN + H+ + NADH -> Reduced FMN + NAD+ in the cytosol. FMN reductase (EC 1.5.1.42), no gene assigned.
- 4-Hydroxy-L-threonine + ATP -> ADP + H+ + O-Phospho-4-hydroxy-L-threonine in the cytosol. 4-Hydroxy-L-threonine kinase (EC 2.7.1), no gene assigned.
- H2O + O-Phospho-4-hydroxy-L-threonine -> 4-Hydroxy-L-threonine + Phosphate in the cytosol. 4-Hydroxy-L-threonine synthase (EC 4.2.3.1), encoded by WP_018166720.1.
- D-Alanine + Pyridoxal 5'-phosphate -> Pyridoxamine 5'-phosphate + Pyruvate in the cytosol. D-alanine transaminase, encoded by WP_018167358.1.
- H2O + Pyridoxamine 5'-phosphate -> Phosphate + Pyridoxamine in the cytosol. Hypothetical enyme (EC 3.1.3.74), encoded by WP_018167496.1.
- H2O + O2 + Pyridoxamine 5'-phosphate -> Hydrogen peroxide + Ammonium + Pyridoxal 5'-phosphate in the cytosol. Pyridoxamine 5'-phosphate oxidase (EC 1.4.3.5), no gene assigned.
- L-Alanine + Pyridoxal 5'-phosphate -> Pyridoxamine 5'-phosphate + Pyruvate in the cytosol. Alanine transaminase, encoded by WP_018167358.1.
- H2O + Pyridoxal 5'-phosphate -> Phosphate + Pyridoxal in the cytosol. Pyridoxal 5-phosphate phosphatase (EC 3.1.3.74), encoded by WP_018166231.1 or WP_018166796.1 or WP_018167107.1 or WP_018167496.1.
- ATP + Pyridoxal -> ADP + H+ + Pyridoxal 5'-phosphate in the cytosol. Pyridoxal kinase (EC 2.7.1.35), no gene assigned.
- H2O + Pyridoxine 5'-phosphate -> Phosphate + Pyridoxine in the cytosol. Pyridoxine 5-phosphate phosphatase (EC 3.1.3.74), encoded by WP_018166796.1 or WP_018167496.1.
- ATP + Pyridoxine -> ADP + H+ + Pyridoxine 5'-phosphate in the cytosol. Pyridoxine kinase (EC 2.7.1.35), no gene assigned.